Pathway: mRNA surveillance pathway - Plectropomus leopardus (leopard coralgrouper)
KEGG pathway plep03015
Organism: Plectropomus leopardus (leopard coralgrouper) (Eukaryotes > Animals > Fishes > other Teleostei)
Projected from a reference pathway through KEGG orthologs, so not all of it need apply to this organism.
Class: Genetic Information Processing > Translation

The mRNA surveillance pathway is a quality control mechanism that detects and degrades abnormal mRNAs. These pathways include nonsense-mediated mRNA decay (NMD), nonstop mRNA decay (NSD), and no-go decay (NGD). NMD is a mechanism that eliminates mRNAs containing premature translation-termination codons (PTCs). In vertebrates, PTCs trigger efficient NMD when located upstream of an exon junction complex (EJC). Upf3, together with Upf1 and Upf2, may signal the presence of the PTC to the 5'end of the transcript, resulting in decapping and rapid exonucleolytic digestion of the mRNA. In the NSD pathway, which targets mRNAs lacking termination codons, the ribosome is believed to translate through the 3' untranslated region and stall at the end of the poly(A) tail. NSD involves an eRF3-like protein, Ski7p, which is hypothesized to bind the empty A site of the ribosome and recruit the exosome to degrade the mRNA from the 3' end. NGD targets mRNAs with stalls in translation elongation for endonucleolytic cleavage in a process involving the Dom34 and Hbs1 proteins.

Interactions and regulation (reference wiring, genes placed by orthology):
* Key: -> activation, -| inhibition, => induced expression, =| repressed expression, --- binding, -+- dissociation, ..> indirect effect, -/- lost interaction, ... state change.
* ncbp1 --- ncbp2
* clp1 --- pcf11
* the complex of fip1l1b + 121953421 [CPSF3] + cpsf2 + cpsf1 + cpsf4 --- the complex of wdr33 + ppp1cc group (ppp1cc, ppp1caa, ppp1cab, 121953625 [PPP1C], 121955123 [PPP1C], 121961997 [PPP1C]) + ssu72
* nxf1a --- nxt2
* sympk --- the complex of cstf1 + cstf2 + cstf3
* msi1b/dazap1 --- pabpc1l
* etf1a --- the complex of upf2 + upf3b/upf3a
* the complex of upf2 + upf3b/upf3a --- gspt1l/gspt1
* gspt1l/gspt1 --- pabpc1l
* smg1 --- ppp2cab group (ppp2cab, ppp2r1bb, ppp2r2ca, ppp2r2aa, ppp2r2ba, ppp2r2d, ppp2r2ab, ppp2r3b, ppp2r3a, ppp2r3c, ppp2r5eb, ppp2r5ca, ppp2r5a, ppp2r5cb, ppp2r5b, 121938043 [PPP2C], 121947875 [PPP2C], 121948161 [PPP2R2]); smg7
* smg7 --- smg5
* ppp2cab group --- smg5; smg6
* hbs1l --- pelo

Genes:
* etf1a (121948154): peptide chain release factor subunit 1 [K03265]
* gspt1l (121956637): peptide chain release factor subunit 3 [K03267]
* gspt1 (121958922): peptide chain release factor subunit 3 [K03267]
* ppp2r1bb (121943079): serine/threonine-protein phosphatase 2A regulatory subunit A [K03456]
* ppp2r2ca (121942106): serine/threonine-protein phosphatase 2A regulatory subunit B [K04354]
* ppp2r2aa (121944059): serine/threonine-protein phosphatase 2A regulatory subunit B [K04354]
* ppp2r2ba (121947818): serine/threonine-protein phosphatase 2A regulatory subunit B [K04354]
* 121948161: serine/threonine-protein phosphatase 2A regulatory subunit B [K04354]
* ppp2r2d (121954600): serine/threonine-protein phosphatase 2A regulatory subunit B [K04354]
* ppp2r2ab (121959792): serine/threonine-protein phosphatase 2A regulatory subunit B [K04354]
* 121938043: serine/threonine-protein phosphatase 2A catalytic subunit beta isoform-like [K04382; EC 3.1.3.16]
* 121947875: serine/threonine-protein phosphatase 2A catalytic subunit alpha isoform-like [K04382; EC 3.1.3.16]
* ppp2cab (121952873): serine/threonine-protein phosphatase 2A catalytic subunit alpha isoform [K04382; EC 3.1.3.16]
* sympk (121949420): symplekin [K06100]
* ppp1cc (121944027): serine/threonine-protein phosphatase PP1-gamma catalytic subunit A [K06269; EC 3.1.3.16]
* 121953625: LOW QUALITY PROTEIN: serine/threonine-protein phosphatase PP1-beta catalytic subunit-like [K06269; EC 3.1.3.16]
* 121955123: serine/threonine-protein phosphatase PP1-beta catalytic subunit-like [K06269; EC 3.1.3.16]
* ppp1caa (121956454): protein phosphatase 1, catalytic subunit, alpha isozyme a [K06269; EC 3.1.3.16]
* ppp1cab (121958438): protein phosphatase 1, catalytic subunit, alpha isozyme b [K06269; EC 3.1.3.16]
* 121961997: serine/threonine-protein phosphatase PP1-beta catalytic subunit-like [K06269; EC 3.1.3.16]
* pelo (121958437): protein pelota [K06965]
* smg1 (121957055): serine/threonine-protein kinase SMG1 [K08873; EC 2.7.11.1]
* smg6 (121952283): protein SMG6 [K11124; EC 3.1.-.-]
* smg5 (121945836): protein SMG5 [K11125]
* ppp2r3b (121949323): serine/threonine-protein phosphatase 2A regulatory subunit B'' [K11583]
* ppp2r3a (121953337): serine/threonine-protein phosphatase 2A regulatory subunit B'' [K11583]
* ppp2r3c (121953641): serine/threonine-protein phosphatase 2A regulatory subunit B'' [K11583]
* ppp2r5eb (121953210): serine/threonine-protein phosphatase 2A regulatory subunit B' [K11584]
* ppp2r5ca (121954136): serine/threonine-protein phosphatase 2A regulatory subunit B' [K11584]
* ppp2r5a (121955082): serine/threonine-protein phosphatase 2A regulatory subunit B' [K11584]
* ppp2r5cb (121955279): serine/threonine-protein phosphatase 2A regulatory subunit B' [K11584]
* ppp2r5b (121961939): serine/threonine-protein phosphatase 2A regulatory subunit B' [K11584]
* ddx39b (121957540): ATP-dependent RNA helicase UAP56/SUB2 [K12812; EC 5.6.2.7]
* acin1a (121950884): apoptotic chromatin condensation inducer in the nucleus [K12875]
* acin1b (121962335): apoptotic chromatin condensation inducer in the nucleus [K12875]
* rbm8a (121945861): RNA-binding protein 8A [K12876]
* 121965003: RNA-binding protein 8A [K12876]
* magoh (121941018): protein mago nashi [K12877]
* 121938535: THO complex subunit 4 [K12881]
* alyref (121956793): THO complex subunit 4 [K12881]
* ncbp1 (121947950): nuclear cap-binding protein subunit 1 [K12882]
* ncbp2 (121940995): nuclear cap-binding protein subunit 2 [K12883]
* taf15 (121943298): RNA-binding protein FUS [K13098]
* fus (121957034): RNA-binding protein FUS [K13098]
* pnn (121953485): pinin [K13114]
* pabpc1l (121946859): embryonic polyadenylate-binding protein-like [K13126]
* srrm1 (121953375): serine/arginine repetitive matrix protein 1 [K13171]
* rngtt (121955307): mRNA-capping enzyme [K13917; EC 2.7.7.50, 3.6.1.74]
* nxf1a (121948021): nuclear RNA export factor 1 [K14284]
* nxt2 (121948282): NTF2-related export protein 2 isoform X1 [K14285]
* pym1 (121946864): partner of Y14 and mago [K14294]
* casc3 (121956346): protein CASC3 [K14323]
* sap18 (121962923): histone deacetylase complex subunit SAP18 [K14324]
* rnps1 (121956553): RNA-binding protein with serine-rich domain 1 [K14325]
* upf2 (121961318): regulator of nonsense transcripts 2 [K14327]
* upf3b (121947926): regulator of nonsense transcripts 3 [K14328]
* upf3a (121949067): regulator of nonsense transcripts 3 [K14328]
* papolg (121954459): poly(A) polymerase [K14376; EC 2.7.7.19]
* 121956222: poly(A) polymerase [K14376; EC 2.7.7.19]
* pabpn1l (121948113): polyadenylate-binding protein 2 [K14396]
* pabpn1 (121960511): polyadenylate-binding protein 2 [K14396]
* nudt21 (121950416): cleavage and polyadenylation specificity factor subunit 5 [K14397]
* clp1 (121948015): polyribonucleotide 5'-hydroxyl-kinase [K14399; EC 2.7.1.78]
* pcf11 (121952171): pre-mRNA cleavage complex 2 protein Pcf11 [K14400]
* cpsf1 (121957672): cleavage and polyadenylation specificity factor subunit 1 [K14401]
* cpsf2 (121955944): cleavage and polyadenylation specificity factor subunit 2 [K14402]
* 121953421: cleavage and polyadenylation specificity factor subunit 3 [K14403; EC 3.1.27.-]
* cpsf4 (121956595): cleavage and polyadenylation specificity factor subunit 4 [K14404]
* fip1l1b (121941999): pre-mRNA 3'-end-processing factor FIP1 [K14405]
* cstf1 (121949869): cleavage stimulation factor subunit 1 [K14406]
* cstf2 (121948308): cleavage stimulation factor subunit 2 [K14407]
* cstf3 (121955530): cleavage stimulation factor subunit 3 [K14408]
* smg7 (121951078): protein SMG7 [K14409]
* msi1b (121944472): RNA-binding protein Musashi homolog 1b [K14411]
* dazap1 (121965245): DAZ-associated protein 1 isoform X1 [K14411]
* hbs1l (121955999): elongation factor 1 alpha-like protein [K14416]
* wdr33 (121966769): polyadenylation factor subunit 2 [K15542]
* ssu72 (121956447): RNA polymerase II subunit A C-terminal domain phosphatase SSU72 [K15544; EC 3.1.3.16]
* ddx19a (121946933): ATP-dependent RNA helicase DDX19/DBP5 [K18655; EC 5.6.2.7]
* 121953876: ATP-dependent RNA helicase DDX19/DBP5 [K18655; EC 5.6.2.7]
* gle1 (121944934): nucleoporin GLE1 [K18723]
* tardbpa (121947223): TAR DNA-binding protein 43 [K23600]
* tardbpb (121958234): TAR DNA-binding protein 43 [K23600]
